Organism: Oxylabes madagascariensis. Proteins placed by automatic annotation (unreviewed entries).

Member: 3-hydroxyisobutyryl-CoA hydrolase (EC 3.1.2.4). Genes: Hibch (OXYMAD_R06083, A0A7L2QR50)
  3-hydroxy-2-methylpropanoyl-CoA + H2O = 3-hydroxy-2-methylpropanoate + CoA + H(+) [RHEA:20888]

Pathway: L-valine degradation (amino-acid degradation) in Oxylabes madagascariensis.
